A KEGG organism pathway
Organism: Streptomyces rubrolavendulae (Prokaryotes > Bacteria > Actinomycetota > Streptomyces)
Derived from the reference map by orthology, which does not show that the pathway is active here.

## Reaction sequence 1 (genes listed for only part of it)
1. dTDP-4-oxo-6-deoxy-D-glucose => dTDP-3,4-dioxo-2,6-dideoxy-D-glucose. dTDP-4-oxo-6-deoxy-D-glucose <=> dTDP-3,4-dioxo-2,6-dideoxy-D-glucose + H2O (R05518, EC 4.2.1.159). Catalysed by dTDP-4-dehydro-6-deoxy-alpha-D-glucopyranose 2,3-dehydratase: A4G23_02281.
2. dTDP-3,4-dioxo-2,6-dideoxy-D-glucose => dTDP-3-amino-2,3,6-trideoxy-4-keto-D-glucose. dTDP-3,4-dioxo-2,6-dideoxy-D-glucose + L-Glutamate <=> dTDP-3-amino-2,3,6-trideoxy-4-keto-D-glucose + 2-Oxoglutarate (R06631, EC 2.6.1.-). Catalysed by dTDP-3-amino-2,3,6-trideoxy-4-keto-D-glucose/dTDP-3-amino-3,4,6-trideoxy-alpha-D-glucose/dTDP-2,6-dideoxy-D-kanosamine transaminase: fdtB_3 (A4G23_02284).
3. dTDP-3-amino-2,3,6-trideoxy-4-keto-D-glucose => dTDP-3-N,N-dimethylamino-2,3,6-trideoxy-4-keto-D-glucose. Reaction R11045. No gene is listed for this step.
4. dTDP-3-N,N-dimethylamino-2,3,6-trideoxy-4-keto-D-glucose <=> dTDP-3-N,N-dimethylamino-4-oxo-2,3,6-trideoxy-L-allose (R11046, EC 5.1.3.-). Catalysed by 5-epimerase: rmlC (A4G23_02283), gerF (A4G23_02292).
5. dTDP-3-N,N-dimethylamino-4-oxo-2,3,6-trideoxy-L-allose => dTDP-L-megosamine. Reaction R11047. No gene is listed for this step.

## Reaction sequence 2 (genes listed for only part of it)
1. D-Glucose 1-phosphate => dTDP-glucose. dTTP + D-Glucose 1-phosphate <=> Diphosphate + dTDP-glucose (R02328, EC 2.7.7.24). Catalysed by glucose-1-phosphate thymidylyltransferase: rmlA (A4G23_00477), rmlA1 (A4G23_02286).
2. dTDP-glucose => dTDP-4-oxo-6-deoxy-D-glucose. dTDP-glucose <=> dTDP-4-oxo-6-deoxy-D-glucose + H2O (R06513, EC 4.2.1.46). Catalysed by dTDP-glucose 4,6-dehydratase: rfbB (A4G23_00214), strE_1 (A4G23_00471), strE_2 (A4G23_02285).
3. dTDP-4-oxo-6-deoxy-D-glucose => dTDP-4-dehydro-beta-L-rhamnose. Reaction R06514. No gene is listed for this step.
4. dTDP-4-dehydro-beta-L-rhamnose => dTDP-L-rhamnose. Reaction R02777. No gene is listed for this step.

## Further reactions
dTDP-3-methyl-4-oxo-2,6-dideoxy-D-glucose <=> dTDP-3-methyl-4-oxo-2,6-dideoxy-L-allose (R08934, EC 5.1.3.-). Catalysed by 5-epimerase: rmlC, gerF.
dTDP-4-oxo-2,6-dideoxy-D-allose <=> dTDP-4-oxo-2,6-dideoxy-L-mannose (R06433, EC 5.1.3.-). Catalysed by 5-epimerase: rmlC, gerF.
dTDP-3-oxo-4,6-dideoxy-D-glucose => dTDP-3-amino-3,4,6-trideoxy-D-glucose. dTDP-3-oxo-4,6-dideoxy-D-glucose + L-Glutamate <=> dTDP-3-amino-3,4,6-trideoxy-D-glucose + 2-Oxoglutarate (R06426, EC 2.6.1.106). Catalysed by dTDP-3-amino-3,4,6-trideoxy-alpha-D-glucose transaminase: fdtB_1 (A4G23_00481); dTDP-3-amino-2,3,6-trideoxy-4-keto-D-glucose/dTDP-3-amino-3,4,6-trideoxy-alpha-D-glucose/dTDP-2,6-dideoxy-D-kanosamine transaminase: fdtB_3.
dTDP-3-oxo-2,6-dideoxy-D-glucose <=> dTDP-2,6-dideoxy-D-kanosamine (R08928). Catalysed by dTDP-3-amino-2,3,6-trideoxy-4-keto-D-glucose/dTDP-3-amino-3,4,6-trideoxy-alpha-D-glucose/dTDP-2,6-dideoxy-D-kanosamine transaminase: fdtB_3.

## Compounds on the reference map, across all species
D-Glucose 1-phosphate; dTDP-4-dehydro-beta-L-rhamnose; dTDP-glucose; dTDP-6-deoxy-beta-L-talose; dTDP-L-rhamnose; dTDP-4-amino-4,6-dideoxy-D-glucose; dTDP-D-glucuronate; dTDP-3,4-dioxo-2,6-dideoxy-D-glucose; dTDP-D-fucose; dTDP-4-dimethylamino-4,6-dideoxy-5-C-methyl-D-allose; dTDP-4-oxo-5-C-methyl-L-rhamnose; dTDP-4-amino-4,6-dideoxy-5-C-methyl-D-allose; dTDP-4-oxo-6-deoxy-D-glucose; dTDP-3-oxo-6-deoxy-D-glucose; dTDP-3-oxo-4,6-dideoxy-D-glucose; dTDP-3-amino-3,4,6-trideoxy-D-glucose; dTDP-D-desosamine; dTDP-6-deoxy-D-allose; dTDP-3-methyl-4-oxo-2,6-dideoxy-L-allose; dTDP-L-mycarose; Maltol; dTDP-L-megosamine; dTDP-L-olivose; dTDP-L-oleandrose; dTDP-4-oxo-2,6-dideoxy-D-glucose; dTDP-3-amino-3,6-dideoxy-D-glucose; dTDP-4-oxo-6-deoxy-D-allose; dTDP-4-oxo-2,6-dideoxy-L-mannose; dTDP-4-oxo-2,6-dideoxy-D-allose; dTDP-D-mycaminose; dTDP-3-amino-2,3,6-trideoxy-4-keto-D-glucose; dTDP-5-dimethyl-L-lyxose; dTDP-3-oxo-2,6-dideoxy-D-glucose; dTDP-2,6-dideoxy-D-kanosamine; dTDP-D-angolosamine; dTDP-4-oxo-2,3,6-trideoxy-D-glucose; dTDP-4-amino-2,3,4,6-tetradeoxy-D-glucose; dTDP-D-forosamine; dTDP-3-methyl-4-oxo-2,6-dideoxy-D-glucose; dTDP-3-amino-3,6-dideoxy-alpha-D-galactopyranose; dTDP-3-dimethylamino-3,6-dideoxy-alpha-D-galactopyranose; dTDP-3-dehydro-6-deoxy-alpha-D-galactopyranose; dTDP-3-acetamido-3,6-dideoxy-alpha-D-galactopyranose; dTDP-alpha-D-fucofuranose; dTDP-3-O-methyl-4-oxo-2,6-dideoxy-L-mannose; dTDP-3-N,N-dimethylamino-2,3,6-trideoxy-4-keto-D-glucose; dTDP-3-N,N-dimethylamino-4-oxo-2,3,6-trideoxy-L-allose; dTDP-4-hydroxyamino-4,6-dideoxy-alpha-D-glucose; dTDP-4-deoxy-4-thio-alpha-D-digitoxose; dTDP-3-O-methyl-beta-L-rhamnose; dTDP-4-oxo-alpha-D-xylose; dTDP-4-oxo-2-deoxy-alpha-D-pentos-2-ene; dTDP-4-oxo-2-deoxy-beta-L-xylose; dTDP-4-amino-2,4-dideoxy-beta-L-xylose; dTDP-4-methylamino-2,4-dideoxy-beta-L-xylose; dTDP-4-ethylamino-3-O-methyl-2,4-dideoxy-L-threo-pentopyranose; dTDP-3-methyl-4-oxo-alpha-D-ribopyranose; dTDP-madurosamine

The pathway described above: Polyketide sugar unit biosynthesis - Streptomyces rubrolavendulae
KEGG pathway srn00523
Class: Metabolism > Metabolism of terpenoids and polyketides

## Related pathways
Novobiocin biosynthesis; Staurosporine biosynthesis; Amino sugar and nucleotide sugar metabolism; Streptomycin biosynthesis; Biosynthesis of enediyne antibiotics
